Vancomycin resistance - Chlamydia crocodili
KEGG pathway ccrd01502
Organism: Chlamydia crocodili (Prokaryotes > Bacteria > Chlamydiota > Chlamydia)
The steps and any description are KEGG's general ones. This genome's genes are matched to them by orthology.
Only part of this genome's gene assignments is listed here.
Class: Human Diseases > Drug resistance: antimicrobial

[Genes]
* H9Q19_01635: phospho-N-acetylmuramoyl-pentapeptide-transferase [K01000; EC 2.7.8.13]
* H9Q19_01610: bifunctional UDP-N-acetylmuramate--L-alanine ligase\/D-alanine--D-alanine ligase [K01921; EC 6.3.2.4]
* H9Q19_01640: UDP-N-acetylmuramoyl-tripeptide--D-alanyl-D-alanine ligase [K01929; EC 6.3.2.10]
* murG (H9Q19_01615): undecaprenyldiphospho-muramoylpentapeptide beta-N-acetylglucosaminyltransferase [K02563; EC 2.4.1.227]
